MapMan bin: Protein modification > acetylation > NatB N-terminal acetylase complex > catalytic component NAA20
Species: Olea europaea
Database: MapMan bin assignment (PLAZA 5.0)
Identifier: 18.2.2.1
Parent bin: Protein modification > acetylation > NatB N-terminal acetylase complex

Genes assigned to this bin (1):
- Oeu047872.1
